One subsystem of 2041044.6 (emmamglass/ProbioticsAndWomensHealth), a genome-scale metabolic model of Eubacterium maltosivorans: 3 reactions and 4 genes.
The model file names no subsystems; reactions are grouped by the subsystem or pathway that their identifiers have in BiGG, VMH, KEGG or MetaCyc, so a group may be only a fragment of its pathway.
Identifiers like emt:CPZ25_004060 are KEGG genes, often of other species, which seem to stand in for this genome's matching genes.

- Ciliatine + Pyruvate <=> L-Alanine + Phosphonoacetaldehyde in the cytosol. (2-Aminoethyl)phosphonate:pyruvate aminotransferase (EC 2.6.1.37), encoded by emt:CPZ25_004060.
- Phosphonoacetaldehyde + H2O => Phosphate + H+ + Acetaldehyde in the cytosol. 2-Phosphonoacetaldehyde phosphonohydrolase (EC 3.11.1.1), encoded by emt:CPZ25_004065.
- Demethylphosphinothricin + Acetyl-CoA <=> N-Adpt + CoA + H+ in the cytosol. acetyl-CoA:demethylphosphinothricin N-acetyltransferase (EC 2.3.1.-, 2.3.1.183), encoded by stp:Strop_0082 or saly:E8E00_07560.

Subsystem: Phosphonate and phosphinate metabolism